Organism: Rhodococcoides kyotonense. Proteins placed by automatic annotation (unreviewed entries).

Other members. Genes: A3K89_15835 (A0A177YNF9), SAMN05421642_114138 (A0A239LX56)

Pathway: dTDP-L-rhamnose biosynthesis (carbohydrate biosynthesis) in Rhodococcoides kyotonense.
